EMBL GEMs Rubritalea marina DSM 17716: Aromatic Compounds Degradation, B Ketoadipate pathway
Organism: Rubritalea marina DSM 17716
5 reactions and 1 gene.
The model file names no subsystems; reactions are grouped by the subsystem or pathway that their identifiers have in BiGG, VMH, KEGG or MetaCyc, so a group may be only a fragment of its pathway.

1. Dehydroshikimate dehydratase (DHSKDH), EC 4.2.1.118
   3-Dehydroshikimate -> H2O + 3,4-Dihydroxybenzoate  (cytosol)

2. Protocatechuate 3 4 dioxygenase (PCADYOX), EC 1.13.11.3
   O2 + 3,4-Dihydroxybenzoate -> 2 H+ + Cis,cis-Butadiene-1,2,4-tricarboxylate  (cytosol)

3. MUCCY kt (MUCCY_kt), EC 5.5.1.2
   H+ + Cis,cis-Butadiene-1,2,4-tricarboxylate -> 4-Carboxymuconolactone  (cytosol)

4. 3-oxoadipate enol-lactone hydrolase (OXOAEL), EC 3.1.1.24
   H2O + 5-Oxo-4,5-dihydrofuran-2-acetate -> H+ + 3-Oxoadipate  (cytosol)
   Genes: WP_026292806.1

5. 3-oxoadipate CoA-transferase (3OADPCOAT), EC 2.8.3.6
   Succinyl-CoA + 3-Oxoadipate -> 3-Oxoadipyl-CoA + Succinate  (cytosol)